Pentose phosphate pathway in Anaerobacillus alkalilacustris

Class: Carbohydrate degradation. Proteins placed by automatic annotation (unreviewed entries).

Sub-pathway: D-glyceraldehyde 3-phosphate and beta-D-fructose 6-phosphate from D-ribose 5-phosphate and D-xylulose 5-phosphate (non-oxidative stage)
Step 2 of 3: transaldolase (EC 2.2.1.2). Genes: tal (BKP37_15555, A0A1S2LG85), tal (BKP37_14410, A0A1S2LI44), tal (BKP37_14245, A0A1S2LJ96)
  D-sedoheptulose 7-phosphate + D-glyceraldehyde 3-phosphate = D-erythrose 4-phosphate + beta-D-fructose 6-phosphate [RHEA:17053]
